EMBL GEMs Marinifilum fragile JCM 15579: Glycolysis / Gluconeogenesis
Organism: Marinifilum fragile JCM 15579
17 reactions and 20 genes.
The model file names no subsystems; reactions are grouped by the subsystem or pathway that their identifiers have in BiGG, VMH, KEGG or MetaCyc, so a group may be only a fragment of its pathway.

1. Alcohol dehydrogenase (ethanol, NADP) (ALCD2y), EC 1.1.1.1, 1.1.1.184, 1.1.1.2
   Ethanol + NADP+ <=> Acetaldehyde + H+ + NADPH  (cytosol)
   Genes: WP_054721418.1

2. Enolase (ENO), EC 4.2.1.11
   D-Glycerate 2-phosphate <=> H2O + Phosphoenolpyruvate  (cytosol)
   Genes: WP_054714105.1

3. Pyruvate kinase (PYK), EC 2.7.1.40
   ADP + H+ + Phosphoenolpyruvate => ATP + Pyruvate  (cytosol)
   Genes: WP_054717352.1 or WP_054718921.1

4. L-lactate dehydrogenase (LDH_L), EC 1.1.1.27
   L-Lactate + NAD+ <=> H+ + NADH + Pyruvate  (cytosol)

5. Pyruvate dehydrogenase (PDH), EC 2.3.1.12
   CoA + NAD+ + Pyruvate => Acetyl-CoA + CO2 + NADH  (cytosol)
   Genes: WP_054714923.1 and WP_054719953.1 and WP_054722963.1

6. Glycine-cleavage complex (GCCc), EC 1.8.1.4
   NAD+ + Dihydrolipolprotein => H+ + NADH + Lipoylprotein  (cytosol)
   Genes: WP_054719953.1

7. Hexokinase (D-glucose:ATP) (HEX1), EC 2.7.1.2
   ATP + D-Glucose => ADP + D-Glucose 6-phosphate + H+  (cytosol)
   Genes: WP_054715935.1 or WP_054719762.1

8. Glucose-6-phosphate isomerase (PGI), EC 5.3.1.9
   D-Glucose 6-phosphate <=> D-Fructose 6-phosphate  (cytosol)
   Genes: WP_054716881.1

9. Fructose 6-phosphate aldolase (F6PA), EC 4.1.2
   D-Fructose 6-phosphate <=> Dihydroxyacetone + Glyceraldehyde 3-phosphate  (cytosol)

10. Fructose-bisphosphate aldolase (FBA), EC 4.1.2.13
   D-Fructose 1,6-bisphosphate <=> Dihydroxyacetone phosphate + Glyceraldehyde 3-phosphate  (cytosol)
   Genes: WP_054716137.1

11. Triose-phosphate isomerase (TPI), EC 5.3.1.1
   Dihydroxyacetone phosphate <=> Glyceraldehyde 3-phosphate  (cytosol)
   Genes: WP_054720743.1 or WP_054723017.1

12. Glyceraldehyde-3-phosphate dehydrogenase (GAPD), EC 1.2.1.59
   Glyceraldehyde 3-phosphate + NAD+ + Phosphate <=> 3-Phospho-D-glyceroyl phosphate + H+ + NADH  (cytosol)
   Genes: WP_054716107.1

13. Phosphoglycerate kinase (PGK), EC 2.7.2.3
   3-Phospho-D-glycerate + ATP <=> 3-Phospho-D-glyceroyl phosphate + ADP  (cytosol)
   Genes: WP_054723017.1

14. Phosphofructokinase (PFK), EC 2.7.1.11
   ATP + D-Fructose 6-phosphate => ADP + D-Fructose 1,6-bisphosphate + H+  (cytosol)
   Genes: WP_054722377.1 or WP_083464553.1

15. Fructose-bisphosphatase (FBP), EC 3.1.3.11
   D-Fructose 1,6-bisphosphate + H2O => D-Fructose 6-phosphate + Phosphate  (cytosol)
   Genes: WP_054718707.1

16. Phosphofructokinase (ppi-dependent (PFK_ppi), EC 2.7.1.90
   D-Fructose 6-phosphate + Diphosphate => D-Fructose 1,6-bisphosphate + H+ + Phosphate  (cytosol)
   Genes: WP_054718071.1

17. Phosphoglycerate mutase (PGM), EC 5.4.2.12
   D-Glycerate 2-phosphate <=> 3-Phospho-D-glycerate  (cytosol)
   Genes: WP_054721016.1 or WP_083464749.1